Organism: Pseudomonas aeruginosa
Category: Metabolite Pathway / Metabolic

## Summary
E. coli lipid A is synthesized on the cytoplasmic surface of the inner membrane. The pathway can start from the fructose 6-phosphate that is either produced in the glycolysis and pyruvate dehydrogenase or be obtained from the interaction with D-fructose interacting with a mannose PTS permease. Fructose 6-phosphate interacts with L-glutamine through a D-fructose-6-phosphate aminotransferase resulting into a L-glutamic acid and a glucosamine 6-phosphate. The latter compound is isomerized through a phosphoglucosamine mutase resulting a glucosamine 1-phosphate. This compound is acetylated, interacting with acetyl-CoA through a bifunctional protein glmU resulting in a Coenzyme A, hydrogen ion and N-acetyl-glucosamine 1-phosphate. This compound interact with UTP and hydrogen ion through the bifunctional protein glmU resulting in a pyrophosphate and a UDP-N-acetylglucosamine. This compound interacts with (3R)-3-hydroxymyristoyl-[acp] through an UDP-N-acetylglucosamine acyltransferase resulting in a holo-[acp] and a UDP-3-O[(3R)-3-hydroxymyristoyl]-N-acetyl-alpha-D-glucosamine. This compound interacts with water through UDP-3-O-acyl-N-acetylglucosamine deacetylase resulting in an acetic acid and UDP-3-O-(3-hydroxymyristoyl)-α-D-glucosamine. The latter compound interacts with (3R)-3-hydroxymyristoyl-[acp] through UDP-3-O-(R-3-hydroxymyristoyl)-glucosamine N-acyltransferase releasing a hydrogen ion, a holo-acp and UDP-2-N,3-O-bis[(3R)-3-hydroxytetradecanoyl]-α-D-glucosamine. The latter compound is hydrolase by interacting with water and a UDP-2,3-diacylglucosamine hydrolase resulting in UMP, hydrogen ion and 2,3-bis[(3R)-3-hydroxymyristoyl]-α-D-glucosaminyl 1-phosphate. This last compound then interacts with a UDP-2-N,3-O-bis[(3R)-3-hydroxytetradecanoyl]-α-D-glucosamine through a lipid A disaccharide synthase resulting in a release of UDP, hydrogen ion and a lipid A disaccharide. The lipid A disaccharide is phosphorylated by an ATP mediated tetraacyldisaccharide 4'-kinase resulting in the release of hydrogen ion and lipid IVA. A D-ribulose 5-phosphate is isomerized with D-arabinose 5-phosphate isomerase 2 to result in a D-arabinose 5-phosphate. This compounds interacts with water and phosphoenolpyruvic acid through a 3-deoxy-D-manno-octulosonate 8-phosphate synthase resulting in the release of phosphate and 3-deoxy-D-manno-octulosonate 8-phosphate. This compound interacts with water through a 3-deoxy-D-manno-octulosonate 8-phosphate phosphatase thus releasing a phosphate and a 3-deoxy-D-manno-octulosonate. The latter compound interacts with CTP through a 3-deoxy-D-manno-octulosonate cytidylyltransferase resulting in a pyrophosphate and CMP-3-deoxy-α-D-manno-octulosonate. CMP-3-deoxy-α-D-manno-octulosonate and lipid IVA interact with each other through a KDO transferase resulting in CMP, hydrogen ion and alpha-Kdo-(2-->6)-lipid IVA. The latter compound reacts with CMP-3-deoxy-α-D-manno-octulosonate through a KDO transferase resulting in a CMP, hydrogen ion, and a a-Kdo-(2->4)-a-Kdo-(2->6)-lipid IVA. The latter compound can either react with a palmitoleoyl-acp through a palmitoleoyl acyltransferase resulting in the release of a holo-acyl carriere protein and a Kdo2-palmitoleoyl-lipid IVa which in turn reacts with a myristoyl-acp through a myristoyl-acp dependent acyltransferase resulting in a release of a holo-acp and a Kdo2-lipid A, cold adapted, or it can interact with a dodecanoyl-[acp] lauroyl acyltransferase resulting in a holo-[acp] and a (KDO)2-(lauroyl)-lipid IVA. The latter compound reacts with a myristoyl-[acp] through a myristoyl-acyl carrier protein (ACP)-dependent acyltransferase resulting in a holo-[acp], (KDO)2-lipid A. The latter compound reacts with ADP-L-glycero-beta-D-manno-heptose through ADP-heptose:LPS heptosyltransferase I resulting hydrogen ion, ADP, heptosyl-KDO2-lipid A. The latter compound interacts with ADP-L-glycero-beta-D-manno-heptose through ADP-heptose:LPS heptosyltransferase II resulting in ADP, hydrogen ion and (heptosyl)2-Kdo2-lipid A. The latter compound UDP-glucose interacts with (heptosyl)2-Kdo2-lipid A resulting in UDP, hydrogen ion and glucosyl-(heptosyl)2-Kdo2-lipid A. Glucosyl-(heptosyl)2-Kdo2-lipid A (Escherichia coli) is phosphorylated through an ATP-mediated lipopolysaccharide core heptose (I) kinase resulting in ADP, hydrogen ion and glucosyl-(heptosyl)2-Kdo2-lipid A-phosphate. The latter compound interacts with ADP-L-glycero-beta-D-manno-heptose through a lipopolysaccharide core heptosyl transferase III resulting in ADP, hydrogen ion, and glucosyl-(heptosyl)3-Kdo2-lipid A-phosphate. The latter compound is phosphorylated through an ATP-driven lipopolysaccharide core heptose (II) kinase resulting in ADP, hydrogen ion and glucosyl-(heptosyl)3-Kdo2-lipid A-bisphosphate. The latter compound interacts with UDP-alpha-D-galactose through a UDP-D-galactose:(glucosyl)lipopolysaccharide-1,6-D-galactosyltransferase resulting in a UDP, a hydrogen ion and a galactosyl-glucosyl-(heptosyl)3-Kdo2-lipid A-bisphosphate. The latter compound interacts with UDP-glucose through a (glucosyl)LPS α-1,3-glucosyltransferase resulting in a hydrogen ion, a UDP and galactosyl-(glucosyl)2-(heptosyl)3-Kdo2-lipid A-bisphosphate. This compound then interacts with UDP-glucose through a UDP-glucose:(glucosyl)LPS α-1,2-glucosyltransferase resulting in UDP, a hydrogen ion and galactosyl-(glucosyl)3-(heptosyl)3-Kdo2-lipid A-bisphosphate. This compound then interacts with ADP-L-glycero-beta-D-manno-heptose through a lipopolysaccharide core biosynthesis; heptosyl transferase IV; probably hexose transferase resulting in a Lipid A-core. A lipid A-core is then exported into the periplasmic space by a lipopolysaccharide ABC transporter. The lipid A-core is then flipped to the outer surface of the inner membrane by the ATP-binding cassette (ABC) transporter, MsbA. An additional integral membrane protein, YhjD, has recently been implicated in LPS export across the IM. The smallest LPS derivative that supports viability in E. coli is lipid IVA. However, it requires mutations in either MsbA or YhjD, to suppress the normally lethal consequence of an incomplete lipid A . Recent studies with deletion mutants implicate the periplasmic protein LptA, the cytosolic protein LptB, and the IM proteins LptC, LptF, and LptG in the subsequent transport of nascent LPS to the outer membrane (OM), where the LptD/LptE complex flips LPS to the outer surface.

## Reactions and transport
1. D-Fructose [Periplasmic Space] + HPr - phosphorylated [Cytosol] => HPr [Cytosol] + Fructose 6-phosphate [Cytosol]; catalysed by mannose PTS permease in Inner Membrane
2. Fructose 6-phosphate + L-Glutamine => L-Glutamic acid + Glucosamine 6-phosphate; catalysed by D-fructose-6-phosphate aminotransferase
3. Glucosamine 6-phosphate <=> Glucosamine-1P; catalysed by Phosphoglucosamine mutase (glmM); EC 5.4.2.10
4. Acetyl-CoA + Glucosamine-1P => N-Acetyl-glucosamine 1-phosphate + Coenzyme A + Hydrogen Ion; catalysed by fused N-acetylglucosamine-1-phosphate uridyltransferase and glucosamine-1-phosphate acetyltransferase (glmU); EC 2.7.7.23
5. Hydrogen Ion + Uridine triphosphate + N-Acetyl-glucosamine 1-phosphate => Uridine diphosphate-N-acetylglucosamine + Pyrophosphate; catalysed by fused N-acetylglucosamine-1-phosphate uridyltransferase and glucosamine-1-phosphate acetyltransferase (glmU); in Cytosol
6. Uridine diphosphate-N-acetylglucosamine + (3R)-3-hydroxymyristoyl-[acp] => a holo-[acyl-carrier protein] + UDP-3-O-[(3R)-3-hydroxymyristoyl]-N-acetyl-α-D-glucosamine; catalysed by Acyl-[acyl-carrier-protein]--UDP-N-acetylglucosamine O-acyltransferase (lpxA); EC 2.3.1.129
7. Water + UDP-3-O-[(3R)-3-hydroxymyristoyl]-N-acetyl-α-D-glucosamine => UDP-3-O-(3-hydroxymyristoyl)-α-D-glucosamine + Acetic acid; catalysed by UDP-3-O-acyl-N-acetylglucosamine deacetylase (lpxC); EC 3.5.1.-
8. (3R)-3-hydroxymyristoyl-[acp] + UDP-3-O-(3-hydroxymyristoyl)-α-D-glucosamine => a holo-[acyl-carrier protein] + Hydrogen Ion + UDP-2-N,3-O-bis[(3R)-3-hydroxytetradecanoyl]-α-D-glucosamine; catalysed by UDP-3-O-(R-3-hydroxymyristoyl)-glucosamine N-acyltransferase (lpxD); EC 2.3.1.191
9. UDP-2-N,3-O-bis[(3R)-3-hydroxytetradecanoyl]-α-D-glucosamine + Water => Hydrogen Ion + 2,3-bis[(3R)-3-hydroxymyristoyl]-α-D-glucosaminyl 1-phosphate + Uridine 5'-monophosphate; catalysed by UDP-2,3-diacylglucosamine hydrolase (lpxH); EC 3.6.1.54; in Cytosol
10. 2,3-bis[(3R)-3-hydroxymyristoyl]-α-D-glucosaminyl 1-phosphate + UDP-2-N,3-O-bis[(3R)-3-hydroxytetradecanoyl]-α-D-glucosamine => UDP + Hydrogen Ion + lipid A disaccharide; catalysed by lipid A disaccharide synthase (lpxB); EC 2.4.1.182
11. lipid A disaccharide + Adenosine triphosphate => lipid IVA + Adenosine diphosphate + Hydrogen Ion; catalysed by Tetraacyldisaccharide 4'-kinase (lpxK); EC 2.7.1.130; in Cytosol
12. D-Ribulose 5-phosphate => D-Arabinose 5-phosphate; catalysed by D-arabinose 5-phosphate isomerase 2, D-arabinose 5-phosphate isomerase; EC 5.3.1.13
13. Water + Phosphoenolpyruvic acid + D-Arabinose 5-phosphate => 3-deoxy-D-manno-octulosonate 8-phosphate + Phosphate; catalysed by 3-deoxy-D-manno-octulosonate 8-phosphate synthase (kdsA); EC 2.5.1.55
14. 3-deoxy-D-manno-octulosonate 8-phosphate + Water => 3-deoxy-D-manno-octulosonate + Phosphate; catalysed by 3-deoxy-D-manno-octulosonate 8-phosphate phosphatase; EC 3.1.3.45
15. 3-deoxy-D-manno-octulosonate + Cytidine triphosphate => CMP-3-deoxy-α-D-manno-octulosonate + Pyrophosphate; catalysed by 3-deoxy-manno-octulosonate cytidylyltransferase (kdsB); EC 2.7.7.38
16. lipid IVA + CMP-3-deoxy-α-D-manno-octulosonate => Cytidine monophosphate + Hydrogen Ion + α-Kdo-(2→6)-lipid IVA; EC 2.4.99.12
17. CMP-3-deoxy-α-D-manno-octulosonate + α-Kdo-(2→6)-lipid IVA => Hydrogen Ion + a-Kdo-(2->4)-a-Kdo-(2->6)-lipid IVA + Cytidine monophosphate; in Cytosol
18. dodecanoyl-[acp] + a-Kdo-(2->4)-a-Kdo-(2->6)-lipid IVA => a holo-[acyl-carrier protein] + (KDO)2-(lauroyl)-lipid IVA; EC 2.3.1.-
19. (KDO)2-(lauroyl)-lipid IVA + myristoyl-[acp] => (KDO)2-lipid A + a holo-[acyl-carrier protein]; EC 2.3.1.-
20. (KDO)2-lipid A + ADP-L-glycero-β-D-manno-heptose => heptosyl-Kdo2-lipid A + Adenosine diphosphate + Hydrogen Ion; EC 2.-.-.-; in Cytosol
21. ADP-L-glycero-β-D-manno-heptose + heptosyl-Kdo2-lipid A => Adenosine diphosphate + Hydrogen Ion + (heptosyl)2-Kdo2-lipid A; EC 2.-.-.-
22. Uridine diphosphate glucose + (heptosyl)2-Kdo2-lipid A => UDP + Hydrogen Ion + glucosyl-(heptosyl)2-Kdo2-lipid A; EC 2.4.-.-
23. glucosyl-(heptosyl)2-Kdo2-lipid A + Adenosine triphosphate => Adenosine diphosphate + glucosyl-(heptosyl)2-Kdo2-lipid A-phosphate + Hydrogen Ion; EC 2.7.1.-
24. ADP-L-glycero-β-D-manno-heptose + glucosyl-(heptosyl)2-Kdo2-lipid A-phosphate => Adenosine diphosphate + Hydrogen Ion + glucosyl-(heptosyl)3-Kdo2-lipid A-phosphate; EC 2.-.-.-
25. glucosyl-(heptosyl)3-Kdo2-lipid A-phosphate + Adenosine triphosphate => Adenosine diphosphate + Hydrogen Ion + glucosyl-(heptosyl)3-Kdo2-lipid A-bisphosphate; EC 2.7.1.-
26. UDP-α-D-galactose + glucosyl-(heptosyl)3-Kdo2-lipid A-bisphosphate => galactosyl-glucosyl-(heptosyl)3-Kdo2-lipid A-bisphosphate + UDP + Hydrogen Ion; EC 2.4.1.-
27. galactosyl-glucosyl-(heptosyl)3-Kdo2-lipid A-bisphosphate + Uridine diphosphate glucose => galactosyl-(glucosyl)2-(heptosyl)3-Kdo2-lipid A-bisphosphate + UDP + Hydrogen Ion; EC 2.4.1.44
28. galactosyl-(glucosyl)2-(heptosyl)3-Kdo2-lipid A-bisphosphate + Uridine diphosphate glucose => galactosyl-(glucosyl)3-(heptosyl)3-Kdo2-lipid A-bisphosphate + UDP + Hydrogen Ion; EC 2.4.1.58
29. ADP-L-glycero-β-D-manno-heptose + galactosyl-(glucosyl)3-(heptosyl)3-Kdo2-lipid A-bisphosphate => Adenosine diphosphate + Hydrogen Ion + lipid A-core; EC 2.4.1.56
30.  lipid A-core [Cytosol] + Adenosine triphosphate [Cytosol] + Water [Cytosol] => Adenosine diphosphate [Cytosol] + Phosphate [Cytosol] + Hydrogen Ion [Cytosol] +  lipid A-core [Periplasmic Space]; EC 3.6.3.-
31. PE(16:0/16:0) + a-Kdo-(2->4)-a-Kdo-(2->6)-lipid IVA => DG(16:0/16:0/0:0) + phosphoethanolamine-Kdo2-lipid A
32. Transport: phosphoethanolamine-Kdo2-lipid A [Cytosol] => phosphoethanolamine-Kdo2-lipid A [Extracellular Space]; transporter: lipopolysaccharide transport system (lptD)

## Linked pathways
Pentose Phosphate (SMP0121065) via D-Ribulose 5-phosphate; Glycolysis and Pyruvate Dehydrogenase (SMP0000807) via Fructose 6-phosphate

## Proteins
UDP-2,3-diacylglucosamine hydrolase (lpxH, B7VB87); Lipid-A-disaccharide synthase (lpxB, Q02RB5); UDP-3-O-acyl-N-acetylglucosamine deacetylase (lpxC, Q02H34); LPS-assembly protein LptD (lptD, B7V4I1); Bifunctional protein GlmU (glmU, A6VF30); UDP-3-O-acylglucosamine N-acyltransferase (lpxD, B7V7U2); Acyl-[acyl-carrier-protein]--UDP-N-acetylglucosamine O-acyltransferase (lpxA, A6V1E4); Phosphoglucosamine mutase (glmM, Q02FS3); 2-dehydro-3-deoxyphosphooctonate aldolase (kdsA, Q02RA8); 3-deoxy-manno-octulosonate cytidylyltransferase (kdsB, B7V149); Tetraacyldisaccharide 4'-kinase (lpxK, B7V147); (3R)-3-hydroxymyristoyl-[acp]; myristoyl-[acp]; dodecanoyl-[acp]

## Metabolites
(KDO)2-(lauroyl)-lipid IVA; (KDO)2-lipid A; (heptosyl)2-Kdo2-lipid A; 2,3-bis[(3R)-3-hydroxymyristoyl]-α-D-glucosaminyl 1-phosphate; 3-deoxy-D-manno-octulosonate; 3-deoxy-D-manno-octulosonate 8-phosphate; ADP-L-glycero-β-D-manno-heptose; Acetic acid; Acetyl-CoA; Adenosine diphosphate; Adenosine triphosphate; CMP-3-deoxy-α-D-manno-octulosonate; Coenzyme A; Cytidine monophosphate; Cytidine triphosphate; D-Arabinose 5-phosphate; D-Fructose; D-Ribulose 5-phosphate; DG(16:0/16:0/0:0); Fructose 6-phosphate; Glucosamine 6-phosphate; Glucosamine-1P; Hydrogen Ion; L-Glutamic acid; L-Glutamine; N-Acetyl-glucosamine 1-phosphate; PE(16:0/16:0); Phosphate; Phosphoenolpyruvic acid; Pyrophosphate; UDP; UDP-2-N,3-O-bis[(3R)-3-hydroxytetradecanoyl]-α-D-glucosamine; UDP-3-O-(3-hydroxymyristoyl)-α-D-glucosamine; UDP-3-O-[(3R)-3-hydroxymyristoyl]-N-acetyl-α-D-glucosamine; UDP-α-D-galactose; Uridine 5'-monophosphate; Uridine diphosphate glucose; Uridine diphosphate-N-acetylglucosamine; Uridine triphosphate; Water; a holo-[acyl-carrier protein]; a-Kdo-(2->4)-a-Kdo-(2->6)-lipid IVA; galactosyl-(glucosyl)2-(heptosyl)3-Kdo2-lipid A-bisphosphate; galactosyl-(glucosyl)3-(heptosyl)3-Kdo2-lipid A-bisphosphate; galactosyl-glucosyl-(heptosyl)3-Kdo2-lipid A-bisphosphate; glucosyl-(heptosyl)2-Kdo2-lipid A; glucosyl-(heptosyl)2-Kdo2-lipid A-phosphate; glucosyl-(heptosyl)3-Kdo2-lipid A-bisphosphate; glucosyl-(heptosyl)3-Kdo2-lipid A-phosphate; heptosyl-Kdo2-lipid A; lipid A disaccharide; lipid A-core; lipid IVA; phosphoethanolamine-Kdo2-lipid A; α-Kdo-(2→6)-lipid IVA

Pathway: Lipopolysaccharide Biosynthesis II (SMP0122112, PW123420)